FMN biosynthesis in Poseidonibacter parvus

Class: Cofactor biosynthesis. Proteins placed by automatic annotation (unreviewed entries).

Sub-pathway: FMN from riboflavin (ATP route)
Step 1 of 1: riboflavin kinase (EC 2.7.1.26); FAD synthase (EC 2.7.7.2). Genes: LPB137_10245 (A0A1P8KR52)
  riboflavin + ATP = FMN + ADP + H(+) [RHEA:14357]
  FMN + ATP + H(+) = FAD + diphosphate [RHEA:17237]
